5-phospho-alpha-D-ribose 1-diphosphate biosynthesis in Fictibacillus solisalsi

Class: Metabolic intermediate biosynthesis. Proteins placed by automatic annotation (unreviewed entries).

Sub-pathway: 5-phospho-alpha-D-ribose 1-diphosphate from D-ribose 5-phosphate (route I)
Step 1 of 1: ribose-phosphate diphosphokinase (EC 2.7.6.1). Genes: prs (SAMN04488137_4933, A0A1H0CGW1)
  D-ribose 5-phosphate + ATP = 5-phospho-alpha-D-ribose 1-diphosphate + AMP + H(+) [RHEA:15609]

Not placed at a step:
Member: phosphopentomutase (EC 5.4.2.7). Genes: deoB (SAMN04488137_1942, A0A1G9W3Q2)
  2-deoxy-alpha-D-ribose 1-phosphate = 2-deoxy-D-ribose 5-phosphate [RHEA:27658]
  alpha-D-ribose 1-phosphate = D-ribose 5-phosphate [RHEA:18793]
